Organism: [Actinomadura] parvosata subsp. kistnae. Proteins placed by automatic annotation (unreviewed entries).

Sub-pathway: pyridoxal 5'-phosphate from pyridoxine 5'-phosphate
Step 1 of 1: pyridoxal 5'-phosphate synthase (EC 1.4.3.5). Genes: pdxH (BKM31_40925, A0A1V0A9X5)
  pyridoxine 5'-phosphate + O2 = pyridoxal 5'-phosphate + H2O2 [RHEA:15149]
  pyridoxamine 5'-phosphate + O2 + H2O = pyridoxal 5'-phosphate + H2O2 + NH4(+) [RHEA:15817]

Pathway: pyridoxal 5'-phosphate salvage (cofactor metabolism) in [Actinomadura] parvosata subsp. kistnae.
